L-serine biosynthesis in Rostratula benghalensis

Class: Amino-acid biosynthesis. Proteins placed by automatic annotation (unreviewed entries).

Sub-pathway: L-serine from 3-phospho-D-glycerate
Step 1 of 3: phosphoglycerate dehydrogenase (EC 1.1.1.95). Genes: Phgdh (ROSBEN_R00863, A0A7L0D9R6)
  (2R)-3-phosphoglycerate + NAD(+) = 3-phosphooxypyruvate + NADH + H(+) [RHEA:12641]
Step 2 of 3: phosphoserine transaminase (EC 2.6.1.52). Genes: Psat1 (ROSBEN_R02283, A0A7L0D2E2)
  O-phospho-L-serine + 2-oxoglutarate = 3-phosphooxypyruvate + L-glutamate [RHEA:14329]
Step 3 of 3: phosphoserine phosphatase (EC 3.1.3.3). Genes: Psph (ROSBEN_R09265, A0A7L0CU31)
  O-phospho-L-serine + H2O = L-serine + phosphate [RHEA:21208]
  O-phospho-D-serine + H2O = D-serine + phosphate [RHEA:24873]
